N(7)-methylguanine-tRNA biosynthesis in Peribacillus simplex

Class: tRNA modification. Proteins placed by automatic annotation (unreviewed entries).

Member: tRNA (guanine(46)-N(7))-methyltransferase (EC 2.1.1.33). Genes: trmB (AS888_06715, A0A125QS12)
  guanosine(46) in tRNA + S-adenosyl-L-methionine = N(7)-methylguanosine(46) in tRNA + S-adenosyl-L-homocysteine [RHEA:42708]
